N-acetylmuramate degradation in Leifsonia aquatica

Class: Amino-sugar metabolism. Proteins placed by automatic annotation (unreviewed entries).

Member: N-acetylmuramic acid 6-phosphate etherase (EC 4.2.1.126). Genes: murQ (FHX33_002092, A0A7W4YK50)
  N-acetyl-D-muramate 6-phosphate + H2O = N-acetyl-D-glucosamine 6-phosphate + (R)-lactate [RHEA:26410]
